Tetrahydrofolate biosynthesis I

Organism: Solanum tuberosum
Source: Plant Reactome R-STU-1119265; GO: tetrahydrofolate biosynthetic process (GO:0046654)

Inferred computationally, by protein orthology, from the curated rice pathway; names of forms and residue numbers follow that pathway's proteins.

Parent pathway: Cofactor biosyntheses

Steps, following the curated links (steps without a link are placed after those that make their inputs):

1. dihydroneopterin aldolase
Inputs: dihydroneopterin
Outputs: glycolaldehyde + 6-hydroxymethyl-dihydropterin
Compartment: cytosol
Catalysed by: LOC102604418, dihydroneopterin aldolase activity (EC 4.1.2.25)
Where:
  dihydroneopterin = 7,8-dihydroneopterin
Next: step 2

2. 2-amino-4-hydroxy-6-hydroxymethyldihydropteridine pyrophosphokinase
Inputs: 6-hydroxymethyl-dihydropterin + ATP
Outputs: 2-amino-4-hydroxy-6-hydroxymethyl-7,8-dihydropteridine diphosphate + AMP
Compartment: cytosol
Catalysed by: LOC102589661, 2-amino-4-hydroxy-6-hydroxymethyldihydropteridine diphosphokinase activity (EC 2.7.6.3)
Where:
  2-amino-4-hydroxy-6-hydroxymethyl-7,8-dihydropteridine diphosphate = (2-amino-4-hydroxy-7,8-dihydropteridin-6-yl)methyl trihydrogen diphosphate
Next: step 3

3. Dihydropteroate synthase
Inputs: ABENZ + 2-amino-4-hydroxy-6-hydroxymethyl-7,8-dihydropteridine diphosphate
Outputs: 7,8-dihydropteroate + PPi
Compartment: cytosol
Catalysed by: dihydropteroate synthase, dihydropteroate synthase activity (EC 2.5.1.15)
Where:
  ABENZ = 4-aminobenzoic acid
  7,8-dihydropteroate = 7,8-dihydropteroic acid
  dihydropteroate synthase = any of LOC102589661, LOC102601117

4. dihydrofolate reductase
Inputs: DHF + NADPH + H+
Outputs: NADP+ + THF
Compartment: cytosol
Catalysed by: LOC102593228, dihydrofolate reductase activity (EC 1.5.1.3)
Where:
  DHF = dihydrofolate(2-)
  THF = (6S)-5,6,7,8-tetrahydrofolate(2-)
Leads on, in another pathway, to: folylpolyglutamate synthetase (in Folate polyglutamylation I); tetrahydrofolate synthase (in Tetrahydrofolate biosynthesis II); Glycine hydroxymethyltransferase (in Glycine biosynthesis I); Glycine hydroxymethyltransferase II (in Folate polyglutamylation I)

5. phosphoribosylglycinamide formyltransferase
Inputs: 10-formyl-THF + PRGA
Outputs: N-Formyl-GAR + THF
Compartment: cytosol
Catalysed by: PGSC0003DMG400013269, phosphoribosylglycinamide formyltransferase activity (EC 2.1.2.2)
Where:
  10-formyl-THF = 10-formyltetrahydrofolate(2-)
  PRGA = N(1)-(5-phospho-beta-D-ribosyl)glycinamide(1-)
  N-Formyl-GAR = N(2)-formyl-N(1)-(5-phospho-beta-D-ribosyl)glycinamide(2-)

Members (5): LOC102589661, LOC102593228, LOC102601117, LOC102604418, PGSC0003DMG400013269